One subsystem of Photobacterium_phosphoreum_MAG_01_testmultiplegenomes (TheMEMOLab/SalmonMicrobialGenomeAtlas_SMGA), a genome-scale metabolic model of Photobacterium phosphoreum: 15 reactions and 20 genes.
The model file names no subsystems; reactions are grouped by the subsystem or pathway that their identifiers have in BiGG, VMH, KEGG or MetaCyc, so a group may be only a fragment of its pathway.

- ATP + Oxaloacetate -> ADP + CO2 + Phosphoenolpyruvate in the cytosol. ATP oxaloacetate carboxy lyase transphosphorylatingphosphoenolpyruvate forming (EC 4.1.1.49), encoded by Photobacterium_phosphoreum_MAG_01__testmultiplegenomes.RAST.CDS.951.
- H+ + ADP + Phosphoenolpyruvate -> ATP + Pyruvate in the cytosol. ATP pyruvate 2 O phosphotransferase (EC 2.7.1.40), encoded by Photobacterium_phosphoreum_MAG_01__testmultiplegenomes.RAST.CDS.1085.
- H+ + Thiamine diphosphate + Pyruvate -> CO2 + Hydroxy ethyl Thiamin diphosphate in the cytosol. pyruvate thiamin diphosphate acetaldehydetransferase decarboxylating (EC 1.2.4.1, 2.2.1.6, 4.1.1.1), encoded by ((Photobacterium_phosphoreum_MAG_01__testmultiplegenomes.RAST.CDS.1088 or Photobacterium_phosphoreum_MAG_01__testmultiplegenomes.RAST.CDS.1043 or Photobacterium_phosphoreum_MAG_01__testmultiplegenomes.RAST.CDS.903) and (Photobacterium_phosphoreum_MAG_01__testmultiplegenomes.RAST.CDS.1044 or Photobacterium_phosphoreum_MAG_01__testmultiplegenomes.RAST.CDS.1087 or Photobacterium_phosphoreum_MAG_01__testmultiplegenomes.RAST.CDS.902)) or Photobacterium_phosphoreum_MAG_01__testmultiplegenomes.RAST.CDS.1179.
- Hydroxy ethyl Thiamin diphosphate + Lipoamide -> Thiamine diphosphate + S-Acetyldihydrolipoamide in the cytosol. R03270 (EC 1.2.4.1), encoded by Photobacterium_phosphoreum_MAG_01__testmultiplegenomes.RAST.CDS.1179.
- CoA + S-Acetyldihydrolipoamide -> Acetyl-CoA + Dihydrolipoamide in the cytosol. acetyl CoA enzyme N6 dihydrolipoyllysine S acetyltransferase (EC 2.3.1.12), encoded by Photobacterium_phosphoreum_MAG_01__testmultiplegenomes.RAST.CDS.1180 or Photobacterium_phosphoreum_MAG_01__testmultiplegenomes.RAST.CDS.1041.
- D-Glycerate 2-phosphate <-> H2O + Phosphoenolpyruvate in the cytosol. 2 phospho D glycerate hydro lyase phosphoenolpyruvate forming (EC 4.2.1.11), encoded by Photobacterium_phosphoreum_MAG_01__testmultiplegenomes.RAST.CDS.368.
- NAD+ + Ethanol <-> H+ + NADH + Acetaldehyde in the cytosol. ethanol NAD plus oxidoreductase (EC 1.1.1.1, 1.1.1.71), encoded by Photobacterium_phosphoreum_MAG_01__testmultiplegenomes.RAST.CDS.325.
- H2O + NADP+ + Acetaldehyde -> 2 H+ + NADPH + Acetate in the cytosol. Acetaldehyde NADP plus oxidoreductase (EC 1.2.1.3, 1.2.1.4, 1.2.1.5), encoded by Photobacterium_phosphoreum_MAG_01__testmultiplegenomes.RAST.CDS.1331.
- ATP + CoA + Acetate -> H+ + Diphosphate + AMP + Acetyl-CoA in the cytosol. Acetate CoA ligase AMP forming (EC 6.2.1.1), encoded by Photobacterium_phosphoreum_MAG_01__testmultiplegenomes.RAST.CDS.407.
- D-Glucose 6-phosphate -> D-Glucose 1-phosphate in the cytosol. alpha D Glucose 1 phosphate 1 6 phosphomutase (EC 5.4.2.2, 5.4.2.5), encoded by unknown gene.
- Glyceraldehyde 3-phosphate <-> Dihydroxyacetone phosphate in the cytosol. D glyceraldehyde 3 phosphate aldose ketose isomerase (EC 5.3.1.1), encoded by Photobacterium_phosphoreum_MAG_01__testmultiplegenomes.RAST.CDS.176.
- Phosphate + NAD+ + Glyceraldehyde 3-phosphate <-> H+ + NADH + 3-Phospho-D-glyceroyl phosphate in the cytosol. D glyceraldehyde 3 phosphate NAD plus oxidoreductase phosphorylating (EC 1.2.1.12, 1.2.1.59), encoded by Photobacterium_phosphoreum_MAG_01__testmultiplegenomes.RAST.CDS.563.
- ATP + 3-Phospho-D-glycerate <-> ADP + 3-Phospho-D-glyceroyl phosphate in the cytosol. ATP 3 phospho D glycerate 1 phosphotransferase (EC 2.7.2.3), encoded by Photobacterium_phosphoreum_MAG_01__testmultiplegenomes.RAST.CDS.329.
- D-Glycerate 2-phosphate <-> 3-Phospho-D-glycerate in the cytosol. 2 Phospho D glycerate 2 3 phosphomutase (EC 5.4.2.1, 5.4.2.11, 5.4.2.12), encoded by Photobacterium_phosphoreum_MAG_01__testmultiplegenomes.RAST.CDS.166.
- Beta D glucose 6 phosphate <-> D-Fructose 6-phosphate in the cytosol. beta D Glucose 6 phosphate ketol isomerase (EC 5.3.1.9), encoded by Photobacterium_phosphoreum_MAG_01__testmultiplegenomes.RAST.CDS.300.

Subsystem: Glycolysis / Gluconeogenesis